Amino sugar and nucleotide sugar metabolism - Acidihalobacter aeolianus
KEGG pathway aaeo00520
Organism: Acidihalobacter aeolianus (Prokaryotes > Bacteria > other Gammaproteobacteria > Acidihalobacter)
Projected from a reference pathway through KEGG orthologs, so not all of it need apply to this organism.
Class: Metabolism > Glycan biosynthesis and metabolism

[UDP-MurNAc biosynthesis, Fru-6P => UDP-MurNAc (module M00995, complete in this genome)]
1) D-Fructose 6-phosphate => D-Glucosamine 6-phosphate. L-Glutamine + D-Fructose 6-phosphate <=> L-Glutamate + D-Glucosamine 6-phosphate (R00768, EC 2.6.1.16). Catalysed by glutamine---fructose-6-phosphate transaminase (isomerizing): BJI67_15620.
2) D-Glucosamine 6-phosphate <=> alpha-D-Glucosamine 1-phosphate. alpha-D-Glucosamine 1-phosphate <=> D-Glucosamine 6-phosphate (R02060, EC 5.4.2.10). Catalysed by phosphoglucosamine mutase: BJI67_09845.
3) alpha-D-Glucosamine 1-phosphate => N-Acetyl-alpha-D-glucosamine 1-phosphate. Acetyl-CoA + alpha-D-Glucosamine 1-phosphate <=> CoA + N-Acetyl-alpha-D-glucosamine 1-phosphate (R05332, EC 2.3.1.157). Catalysed by bifunctional UDP-N-acetylglucosamine pyrophosphorylase / glucosamine-1-phosphate N-acetyltransferase: BJI67_15625.
4) N-Acetyl-alpha-D-glucosamine 1-phosphate => UDP-N-acetyl-alpha-D-glucosamine. UTP + N-Acetyl-alpha-D-glucosamine 1-phosphate <=> Diphosphate + UDP-N-acetyl-alpha-D-glucosamine (R00416, EC 2.7.7.23). Catalysed by bifunctional UDP-N-acetylglucosamine pyrophosphorylase / glucosamine-1-phosphate N-acetyltransferase: BJI67_15625.
5) UDP-N-acetyl-alpha-D-glucosamine => UDP-N-acetyl-3-(1-carboxyvinyl)-D-glucosamine. Phosphoenolpyruvate + UDP-N-acetyl-alpha-D-glucosamine <=> UDP-N-acetyl-3-(1-carboxyvinyl)-D-glucosamine + Orthophosphate (R00660, EC 2.5.1.7). Catalysed by UDP-N-acetylglucosamine 1-carboxyvinyltransferase: BJI67_13490.
6) UDP-N-acetyl-3-(1-carboxyvinyl)-D-glucosamine => UDP-N-acetylmuramate. UDP-N-acetylmuramate + NAD+ <=> UDP-N-acetyl-3-(1-carboxyvinyl)-D-glucosamine + NADH + H+ (R03191, EC 1.3.1.98). Catalysed by UDP-N-acetylmuramate dehydrogenase: BJI67_13360. Alternatively: UDP-N-acetylmuramate + NADP+ <=> UDP-N-acetyl-3-(1-carboxyvinyl)-D-glucosamine + NADPH + H+ (R03192, EC 1.3.1.98). Catalysed by UDP-N-acetylmuramate dehydrogenase: BJI67_13360.

[UDP-MurNAc biosynthesis, anhMurNAc => UDP-MurNAc (module M00996, complete in this genome)]
1) 1,6-Anhydro-N-acetyl-beta-muramate => N-Acetylmuramic acid 6-phosphate. ATP + 1,6-Anhydro-N-acetyl-beta-muramate + H2O <=> ADP + N-Acetylmuramic acid 6-phosphate (R12755, EC 2.7.1.170). Catalysed by anhydro-N-acetylmuramic acid kinase: BJI67_12320.
2) N-Acetylmuramic acid 6-phosphate => N-Acetylmuramate. N-Acetylmuramic acid 6-phosphate + H2O <=> N-Acetylmuramate + Orthophosphate (R11785, EC 3.1.3.105). Catalysed by N-acetyl-D-muramate 6-phosphate phosphatase: BJI67_09165.
3) N-Acetylmuramate => N-Acetylmuramic acid alpha-1-phosphate. N-Acetylmuramate + ATP <=> N-Acetylmuramic acid alpha-1-phosphate + ADP (R11024, EC 2.7.1.221). Catalysed by N-acetylmuramate 1-kinase: BJI67_04440.
4) N-Acetylmuramic acid alpha-1-phosphate => UDP-N-acetylmuramate. N-Acetylmuramic acid alpha-1-phosphate + UTP <=> UDP-N-acetylmuramate + Diphosphate (R11025, EC 2.7.7.99). Catalysed by N-acetyl-alpha-D-muramate 1-phosphate uridylyltransferase: BJI67_04435.

[UDP-Glc biosynthesis, Glc => UDP-Glc (module M00549, complete in this genome)]
1) alpha-D-Glucose => alpha-D-Glucose 6-phosphate. ATP + alpha-D-Glucose <=> ADP + alpha-D-Glucose 6-phosphate (R01786, EC 2.7.1.2). Catalysed by glucokinase: BJI67_04325.
2) alpha-D-Glucose 6-phosphate <=> D-Glucose 1-phosphate. D-Glucose 1-phosphate <=> alpha-D-Glucose 6-phosphate (R00959, EC 5.4.2.2). Catalysed by phosphoglucomutase: BJI67_07540; phosphomannomutase / phosphoglucomutase: BJI67_15115.
3) D-Glucose 1-phosphate <=> UDP-glucose. UTP + D-Glucose 1-phosphate <=> Diphosphate + UDP-glucose (R00289, EC 2.7.7.9). Catalysed by UTP--glucose-1-phosphate uridylyltransferase: BJI67_09095.

[GDP-Man biosynthesis, Fru-6P => GDP-Man (module M01000, complete in this genome)]
1) D-Fructose 6-phosphate <=> D-Mannose 6-phosphate. D-Mannose 6-phosphate <=> D-Fructose 6-phosphate (R00772, EC 5.3.1.8). Catalysed by mannose-1-phosphate guanylyltransferase / mannose-6-phosphate isomerase: BJI67_10760, BJI67_11220.
2) D-Mannose 6-phosphate <=> D-Mannose 1-phosphate (R01818, EC 5.4.2.8). Catalysed by phosphomannomutase: BJI67_08850, BJI67_10695; phosphomannomutase / phosphoglucomutase: BJI67_15115.
3) D-Mannose 1-phosphate <=> GDP-mannose. GTP + D-Mannose 1-phosphate <=> Diphosphate + GDP-mannose (R00885, EC 2.7.7.13). Catalysed by mannose-1-phosphate guanylyltransferase / mannose-6-phosphate isomerase: BJI67_10760, BJI67_11220.

[UDP-GlcA/GalA biosynthesis, UDP-Glc => UDP-GlcA => UDP-GalA (module M00999, complete in this genome)]
1) UDP-glucose => UDP-glucuronate. UDP-glucose + H2O + 2 NAD+ <=> UDP-glucuronate + 2 NADH + 2 H+ (R00286, EC 1.1.1.22). Catalysed by UDPglucose 6-dehydrogenase: BJI67_08780, BJI67_08790, BJI67_11560.
2) UDP-glucuronate <=> UDP-D-galacturonate (R01385, EC 5.1.3.6). Catalysed by UDP-glucuronate 4-epimerase: BJI67_10240.

[Further reactions]
UDP-glucose <=> UDP-alpha-D-galactose (R00291, EC 5.1.3.2). Catalysed by UDP-glucose 4-epimerase: BJI67_07020.
N-Acetyl-D-glucosamine => N-Acetyl-alpha-D-glucosamine 1-phosphate. N-Acetyl-D-glucosamine + ATP <=> N-Acetyl-alpha-D-glucosamine 1-phosphate + ADP (R08968, EC 2.7.1.162, 2.7.1.-). Catalysed by N-acetylmuramate 1-kinase: BJI67_04440.
Chitobiose => N-Acetyl-D-glucosamine. Chitobiose + H2O <=> 2 N-Acetyl-D-glucosamine (R00022, EC 3.2.1.52). Catalysed by beta-N-acetylhexosaminidase: BJI67_08315.
alpha-D-Glucose 6-phosphate <=> beta-D-Fructose 6-phosphate (R02740, EC 5.3.1.9). Catalysed by glucose-6-phosphate isomerase: BJI67_05050.
alpha-D-Glucose 6-phosphate <=> D-Fructose 6-phosphate (R13199, EC 5.3.1.9). Catalysed by glucose-6-phosphate isomerase: BJI67_05050.
D-Glucose 1-phosphate <=> ADP-glucose. ATP + D-Glucose 1-phosphate <=> Diphosphate + ADP-glucose (R00948, EC 2.7.7.27). Catalysed by glucose-1-phosphate adenylyltransferase: BJI67_08425.
D-Glucose 1-phosphate <=> CDP-glucose. CTP + D-Glucose 1-phosphate <=> Diphosphate + CDP-glucose (R00956, EC 2.7.7.33). Catalysed by glucose-1-phosphate cytidylyltransferase: BJI67_10740.
D-Mannose => D-Mannose 6-phosphate. Protein N(pi)-phospho-L-histidine + D-Mannose <=> Protein histidine + D-Mannose 6-phosphate (R02630, EC 2.7.1.191). Catalysed by mannose PTS system EIIA component: BJI67_13585.
D-Fructose => D-Fructose 6-phosphate. ATP + D-Fructose <=> ADP + D-Fructose 6-phosphate (R00760, EC 2.7.1.4). Catalysed by fructokinase: BJI67_02125, BJI67_11655.

[Other genes on the map]
BJI67_10235: Vi polysaccharide biosynthesis protein VipA/TviB [K02474; EC 1.1.1.136, 1.1.1.-]
BJI67_10715: GDP-mannose 4,6-dehydratase [K01711; EC 4.2.1.47]
BJI67_10710: epimerase [K22252; EC 1.1.1.135]
BJI67_10735: CDP-glucose 4,6-dehydratase [K01709; EC 4.2.1.45]
BJI67_00055: CDP-6-deoxy-delta-3,4-glucoseen reductase [K00523; EC 1.17.1.1]

[Modules complete in this genome]
UDP-Glc biosynthesis, Glc => UDP-Glc (M00549)
UDP-GlcNAc biosynthesis, prokaryotes, Fru-6P => UDP-GlcNAc (M00909)
UDP-MurNAc biosynthesis, Fru-6P => UDP-MurNAc (M00995)
UDP-GlcA/GalA biosynthesis, UDP-Glc => UDP-GlcA => UDP-GalA (M00999)
UDP-MurNAc biosynthesis, anhMurNAc => UDP-MurNAc (M00996)
GDP-Man biosynthesis, Fru-6P => GDP-Man (M01000)
